assimilatory sulfate reduction III in Ectocarpus subulatus
Subsystem of phaeogem Ectocarpus subulatus, a genome-scale metabolic model of Ectocarpus subulatus. It holds 3 reactions and 10 genes.

reaction | equation | compartment | EC | gene rule | PMID
ATP:sulfate adenylyltransferase | H+ + sulfate + ATP <-> diphosphate + adenosine 5'-phosphosulfate | cytosol | - | (EsuBft1476_8) or (EsuBft44_8) or (EsuBft1551_4) or (EsuBft709_6) or (EsuBft709_7) or (EsuBft957_15) or (EsuBft957_15 and EsuBft709_7) or (EsuBft709_8) | -
AMP,sulfite:thioredoxin-disulfide oxidoreductase (adenosine-5'-phosphosulfate-forming) | adenosine 5'-phosphosulfate + a reduced thioredoxin -> sulfite + AMP + an oxidized thioredoxin + 2 H+ | cytosol | - | EsuBft341_12 | -
hydrogen-sulfide:NADP+ oxidoreductase | sulfite + 3 NADPH + 5 H+ -> hydrogen sulfide + 3 NADP+ + 3 H2O | cytosol | - | (EsuBft540_2) or (EsuBft85_28) | -

Genes: EsuBft341_12, EsuBft1476_8, EsuBft44_8, EsuBft1551_4, EsuBft709_6, EsuBft709_7, EsuBft957_15, EsuBft709_8, EsuBft540_2, EsuBft85_28